Benzoate degradation in Microbacterium tenebrionis
Subsystem of 2736605.3 (emmamglass/ProbioticsAndWomensHealth), a genome-scale metabolic model of Microbacterium tenebrionis. It holds 17 reactions and 23 genes.
The model file names no subsystems; reactions are grouped by the subsystem or pathway that their identifiers have in BiGG, VMH, KEGG or MetaCyc, so a group may be only a fragment of its pathway.
The model names genes by KEGG entries, such as pdx:Psed_0344. These are probably homologs, not this organism's own genes.

1. 4-Carboxymethylbut-3-en-4-olide enol-lactonohydrolase (rxn02144_c), EC 3.1.1.24
   3-oxoadipate-enol-lactone + H2O ⇌ 3-Oxoadipate + H+  (cytosol)
   Genes: pdx:Psed_0344 or cphy:B5808_08300 or pcq:PcP3B5_44910 or splu:LK06_030515 or sna:Snas_5558

2. Succinyl-CoA:3-oxoadipate CoA-transferase (rxn02143_c), EC 2.8.3.6
   Succinyl-CoA + 3-Oxoadipate ⇌ Succinate + 3-Oxoadipyl-CoA  (cytosol)
   Genes: mwa:E4K62_15405 or mlv:CVS47_03083 or mwa:E4K62_15410

3. 4-Carboxy-2-Hydroxymuconate Semialdehyde Hemiacetal:Nadp+ 2-Oxidoreductase (rxn02982_c), EC 1.1.1.312, 1.2.1.45
   2-Hydroxy-2-hydropyrone-4,6-dicarboxylate + NADP ⇌ 2-Pyrone-4,6-dicarboxylate + NADPH + H+  (cytosol)
   Genes: art:Arth_4372

4. 2-Hydroxy-2-hydropyrone-4,6-dicarboxylate:NAD+ 6-oxidoreductase (rxn02981_c), EC 1.1.1.312, 1.2.1.45
   2-Hydroxy-2-hydropyrone-4,6-dicarboxylate + NAD ⇌ NADH + H+ + 2-Pyrone-4,6-dicarboxylate  (cytosol)
   Genes: art:Arth_4372

5. 2-Pyrone-4,6-dicarboxylate lactonohydrolase (rxn02980_c), EC 3.1.1.57
   H2O + 2-Pyrone-4,6-dicarboxylate ⇌ H+ + 4-Carboxy-2-hydroxyhexa-2,4-dienedioate  (cytosol)
   Genes: artp:E5206_14130

6. 4-Hydroxy-4-Methyl-2-Oxoglutarate Pyruvate-Lyase (Pyruvate-Forming) (rxn00004_c), EC 4.1.3.17
   Parapyruvate ⇌ 2 Pyruvate  (cytosol)
   Genes: lch:Lcho_0718 or mid:MIP_04740 or artp:E5206_14125

7. 4-Carboxy-4-Hydroxy-2-Oxoadipate Oxaloacetate-Lyase (Pyruvate-Forming) (rxn00255_c), EC 4.1.3.17
   4-Carboxy-4-hydroxy-2-oxoadipate ⇌ Pyruvate + Oxaloacetate  (cytosol)
   Genes: lch:Lcho_0718 or mid:MIP_04740 or artp:E5206_14125

8. benzoate 1,2-dioxygenase (rxn03897_c), EC 1.14.12.10
   NADH + O2 + H+ + Benzoate → cis-1,2-dihydroxybenzoate + NAD  (cytosol)
   Genes: vej:VEJY3_17921

9. rxn03898 (rxn03898_c), EC 1.14.12.10
   NADPH + O2 + H+ + Benzoate → NADP + cis-1,2-dihydroxybenzoate  (cytosol)
   Genes: vej:VEJY3_17921

10. 3-hydroxypimeloyl-CoA:NAD+ oxidoreductase (rxn03617_c), EC 1.1.1.259
   3-Hydroxypimelyl-CoA + NAD ⇌ 3-Ketopimelyl-CoA + NADH + H+  (cytosol)
   Genes: bex:A11Q_1084

11. dicarboxylate 3oxoacyl-coa thiolase (c7:0) (rxn03866_c), EC 2.3.1.-
   3-Ketopimelyl-CoA + CoA ⇌ Glutaryl-CoA + Acetyl-CoA  (cytosol)
   Genes: mix:AB663_000408 or nfa:NFA_35170 or moy:CVS54_01793

12. 2-Hydroxy-4-oxobutane-1,2,4-tricarboxylate 2,3-hydro-lyase (rxn03089_c), EC 4.2.1.83
   4-Carboxy-4-hydroxy-2-oxoadipate ⇌ 4-Oxalomesaconate + H2O  (cytosol)
   Genes: artp:E5206_14120

13. 4-Hydroxybenzoate,Nadph:Oxygen Oxidoreductase (3-Hydroxylating) (rxn00962_c), EC 1.14.13.2, 1.14.13.33
   NADPH + O2 + H+ + 4-Hydroxybenzoate → H2O + NADP + Protocatechuate  (cytosol)
   Genes: mix:AB663_001909

14. Protocatechuate:oxygen 3,4-oxidoreductase (decyclizing) (rxn01192_c), EC 1.13.11.3
   Protocatechuate + O2 → 3-Carboxy-cis,cis-muconate + 2 H+  (cytosol)
   Genes: rag:B739_1836

15. (S)-3-Hydroxybutanoyl-CoA:NADP+ oxidoreductase (rxn34632_c), EC 1.1.1.157
   NADPH + H+ + Acetoacetyl-CoA ⇌ NADP + (S)-3-Hydroxybutyryl-CoA  (cytosol)
   Genes: mwa:E4K62_15490

16. Catechol:oxygen 2,3-oxidoreductase(decyclizing) (rxn00587_c), EC 1.13.11.2
   O2 + Catechol → 2-Hydroxymuconic semialdehyde + H+  (cytosol)
   Genes: maur:BOH66_00765

17. 2,3-dihydroxybenzenesulfonate 2,3-dioxygenase (rxn07602_c), EC 1.13.11.2
   3-Sulfocatechol + H2O + O2 → 2-Hydroxymuconate + 2 H+ + Sulfite  (cytosol)
   Genes: maur:BOH66_00765